A KEGG organism pathway
Organism: Histophilus somni 2336 (Prokaryotes > Bacteria > other Gammaproteobacteria > Histophilus)
Genes are placed on KEGG's reference pathway by orthology. The organism may not use every step.

## Reactions
  dTDP-glucose => dTDP-4-oxo-6-deoxy-D-glucose. dTDP-glucose <=> dTDP-4-oxo-6-deoxy-D-glucose + H2O (R06513, EC 4.2.1.46). Catalysed by dTDP-glucose 4,6-dehydratase: HSM_1118.
  1D-myo-Inositol 3-phosphate => myo-Inositol. 1D-myo-Inositol 3-phosphate + H2O <=> myo-Inositol + Orthophosphate (R01187, EC 3.1.3.25). Catalysed by myo-inositol-1(or 4)-monophosphatase: HSM_0151.
  myo-Inositol => 2,4,6/3,5-Pentahydroxycyclohexanone. myo-Inositol + NAD+ <=> 2,4,6/3,5-Pentahydroxycyclohexanone + NADH + H+ (R01183, EC 1.1.1.18). Catalysed by myo-inositol 2-dehydrogenase / D-chiro-inositol 1-dehydrogenase: HSM_0435.

Name of this pathway: Streptomycin biosynthesis - Histophilus somni 2336
KEGG pathway hsm00521
Class: Metabolism > Biosynthesis of other secondary metabolites
